A KEGG organism pathway
Organism: Andrographis paniculata (Eukaryotes > Plants > Eudicots > Acanthus family)
Derived from the reference map by orthology, which does not show that the pathway is active here.

Reaction sequence 1
1) D-Glucose 1-phosphate => UDP-glucose. UTP + D-Glucose 1-phosphate <=> Diphosphate + UDP-glucose (R00289, EC 2.7.7.9). Catalysed by UTP---glucose-1-phosphate uridylyltransferase: 127244797.
2) UDP-glucose => UDP-6-sulfoquinovose. UDP-glucose + Sulfite <=> UDP-6-sulfoquinovose + H2O (R05775, EC 3.13.1.1). Catalysed by UDP-sulfoquinovose synthase: 127265508.
3) UDP-6-sulfoquinovose + 1,2-Diacyl-sn-glycerol => Sulfoquinovosyldiacylglycerol. UDP-6-sulfoquinovose + 1,2-Diacyl-sn-glycerol <=> Sulfoquinovosyldiacylglycerol + UDP (R06867). Catalysed by sulfoquinovosyltransferase: 127251675.

Further reactions
* (2R)-3-Sulfolactate <=> 3-Sulfopyruvate. (2R)-3-Sulfolactate + NAD+ <=> 3-Sulfopyruvate + NADH + H+ (R07136, EC 1.1.1.37). Catalysed by malate dehydrogenase: 127249400, 127249931, 127250221, 127256399; malate dehydrogenase: 127240918, 127247594, 127252787, 127257792, 127262623, 127266056.

The pathway described above: Sulfoquinovose metabolism - Andrographis paniculata
KEGG pathway apan00566

Modules complete in this genome
* Sulfoquinovosyldiacylglycerol (SQDG) biosynthesis, glucose-1P => SQDG (M01048)
